Organism: Desulfacinum infernum DSM 9756. Proteins placed by automatic annotation (unreviewed entries).

Member: demethylmenaquinone methyltransferase (EC 2.1.1.163). Genes: menG (SAMN02745206_02720, A0A1M5ESN8)
  a 2-demethylmenaquinol + S-adenosyl-L-methionine = a menaquinol + S-adenosyl-L-homocysteine + H(+) [RHEA:42640]

Pathway: ubiquinone biosynthesis (cofactor biosynthesis) in Desulfacinum infernum DSM 9756.
